Purine nucleoside salvage in Bernardetia litoralis DSM 6794

Class: Purine metabolism. Proteins placed by automatic annotation (unreviewed entries).

Other members. Genes: Fleli_3811 (I4AQ82)
